EMBL GEMs Deferrisoma camini S3R1: Fatty Acid Metabolism
Organism: Deferrisoma camini S3R1
3 reactions.
The model file names no subsystems; reactions are grouped by the subsystem or pathway that their identifiers have in BiGG, VMH, KEGG or MetaCyc, so a group may be only a fragment of its pathway.

reaction | equation | compartment | EC | gene rule | PMID
Fatty acid synthase  n C100 | 3 H+ + Malonyl-CoA + 2 Nicotinamide adenine dinucleotide phosphate - reduced + Octanoate (n-C8:0) → CO2 + Coenzyme A + Decanoate (n-C10:0) + H2O + 2 Nicotinamide adenine dinucleotide phosphate | cytosol | 2.3.1.85 | - | -
PLCD | H2O + Phosphatidyl 1D myo inositol → 1,2-Diacyl-sn-glycerol (dihexadecanoyl, n-C16:0) + H+ + 1D-myo-Inositol 1-phosphate | cytosol | - | - | -
PLIPA1E180 | H2O + Phosphatidylethanolamine (dioctadecanoyl, n-C18:0) → 2-Acyl-sn-glycero-3-phosphoethanolamine (n-C18:0) + H+ + Octadecanoate (n-C18:0) | cytosol | 3.1.1.32 | - | -